Glycogen biosynthesis in Flavobacterium frigoris PS1

Class: Glycan biosynthesis. Proteins placed by automatic annotation (unreviewed entries).

Member: starch synthase (EC 2.4.1.21). Genes: glgA (HJ01_02901, H7FUQ3)
  [(1->4)-alpha-D-glucosyl](n) + ADP-alpha-D-glucose = [(1->4)-alpha-D-glucosyl](n+1) + ADP + H(+) [RHEA:18189]
Other members. Genes: glgB (HJ01_02903, H7FUQ5)
